Morchella eohespera Mel-19 v1.0 (Moreoh1)

Carbohydrate-active enzymes of this genome, by CAZy family (JGI protein ids).
Taxonomy ID: 1729728
Lineage: cellular organisms; Eukaryota; Opisthokonta; Fungi; Dikarya; Ascomycota; saccharomyceta; Pezizomycotina; Pezizomycetes; Pezizales; Morchellaceae; Morchella
PMID: 40769152
Glycoside Hydrolases (GH) in 180 proteins; GlycosylTransferases (GT) in 71 proteins; Polysaccharide Lyases (PL) in 22 proteins; Carbohydrate Esterases (CE) in 22 proteins; Auxiliary Activitys (AA) in 54 proteins; Carbohydrate-Binding Modules (CBM) in 50 proteins

GH1
  383401
  517880
  365522
GH2
  453645
  425556
  453653
  450476
GH3
  439977
  354881
  465312
  442334
  423210
  399282
  490551
  479349
  56471
  498363
  499741
  390571
GH5
  508030
  429155
  436902
  451338
  401721
  425141
  488503
  516585
  483771
  416635
  352176
  447167
  481504
GH6
  429431
  392395
GH7
  466471
  503875
GH10
  519683
GH12
  392480
GH13
  492441
  369347
  355008
  439763
GH13+GH133
  445210
GH15
  353928
  517727
GH16
  474234
  416394
  418404
  356000
  363817
  365722
  483605
  141327
  487797
GH17
  472122
  363297
  183591
  50411
  458494
  424527
  363749
GH18
  352543
  443335
  468590
GH20
  381906
  514261
GH27
  19610
  387723
  461743
  430325
GH27+CBMnc
  499201
GH28
  402542
  389772
  396271
  357917
  391793
GH31
  444597
  174803
  362909
  403203
  426098
  476161
  419909
GH32
  402188
GH35
  515107
  393930
  106300
  518361
  428256
  499558
GH36
  434553
  356003
GH37
  374661
GH38
  437198
GH39
  510078
GH43
  369407
  520380
  367015
  509300
  392296
  490539
  457612
  522789
GH43+CBM35
  361703
  437054
GH43+CBM91
  381903
  394929
GH45
  431773
GH47
  390696
  443370
  360906
  445184
  455928
GH51
  235489
  168776
  475987
  396987
  396731
GH53
  500890
GH55
  507489
  459328
GH63
  435893
GH65+CBMnc
  364751
GH71
  464687
GH72
  40253
  458985
  154754
GH72+CBM43
  443187
GH74
  477656
GH75
  504309
  215259
GH76
  132654
  461906
  525567
  468637
GH78
  496677
  430283
  387982
GH79
  363969
GH81
  236259
GH85
  428628
GH88
  458812
  389336
GH92
  413569
GH93
  502814
GH95
  479566
  524640
GH105
  444732
  510120
GH106
  488493
GH115
  516222
  404275
GH125
  357042
GH127
  510082
GH128
  514998
GH131+CBM1
  478877
GH132
  431167
  85295
GH134
  353339
GH152
  519858
GH154
  391570
GHnc
  422378
  427786
  482755
  466982
  428838
GT1
  438803
  424987
  250245
  485224
  454604
GT2
  357660
  422337
  438855
  23422
  412317
  457766
  357127
  357363
  492626
  412567
GT3
  471253
GT4
  39965
  500235
  455743
  380135
GT8
  221421
  513326
  363092
  38504
GT15
  368106
  521457
  154314
  365041
  484371
GT20
  397837
  442214
  486364
GT21
  158038
GT22
  455513
  455134
  465469
  493865
GT24
  442855
GT32
  185570
  436402
GT33
  374475
GT34
  268134
  146018
  422562
GT35
  432654
GT39
  459130
  395981
  375295
GT41
  357101
GT48
  362569
GT50
  403585
GT57
  286358
  378566
  424672
GT58
  367523
GT59
  404179
GT62
  40863
  356513
  357157
GT66
  448690
GT69
  354617
  396850
GT76
  455658
GT90
  61153
  433434
  494165
GTnc
  387397
  424192
  181025
  425988
  369362
PL1
  398896
  396064
  394700
  469649
  360871
  65842
  379181
  391807
  466535
  477398
PL3
  482779
  483764
  523498
  368445
PL4
  489682
  429829
  63587
  353814
  464198
  481569
PL42
  380620
CE1+CBM1
  501656
CE3
  366096
CE4
  366708
CE5
  480067
  500728
  497017
  362095
  509144
  199870
CE8
  413905
  489561
CE12
  358105
  144845
CE16
  394784
  353629
AA1
  354994
  139961
  484788
  454581
AA2
  450965
AA3
  394849
  485867
  413154
  387449
  400934
  375392
  517370
  472223
AA6
  399766
AA7
  513446
AA8+AA3+CBM1
  489639
  36474
AA9
  380130
  88517
  361502
  518177
  523993
  506372
  486131
  354678
  405138
  428881
  341158
  421776
  360090
  418770
  496700
  474868
  478357
AA9+CBM1
  435411
  374758
  447631
  390373
  475378
AA11
  462530
  362859
  434163
  162147
  377180
  523507
  469464
AA12
  384763
AA14
  391588
  424237
AA16
  374361
AAnc
  467758
CBM1
  514565
  66484
CBM1+CE16
  485299
CBM1+GH10
  391770
  378329
CBM1+GH27
  458796
CBM1+GH5
  488065
  465122
  517820
CBM1+GH6
  380070
CBM1+PL1
  494645
CBM13
  479604
CBM18+CBM18+CBM18
  435615
CBM18+CBM18+CBM18+CBM18+AA5
  388938
CBM18+CBM18+CBM18+CE4
  436879
CBM18+CBM18+CE4
  26507
  241096
CBM18+CE4
  520321
  430320
  367234
CBM18+GH16
  462570
CBM18+GH18
  364890
CBM21
  456874
  498846
CBM21+GH13
  485578
CBM35+GH26
  478529
CBM35+GH26+CBM1
  191544
CBM48
  332836
  429445
  502897
CBM48+GH13
  362389
CBM50
  340385
CBM52+CBM52
  476312